Pathway: Folate transport and metabolism - Sphingomonas sabuli
KEGG pathway ssau04981
Organism: Sphingomonas sabuli (Prokaryotes > Bacteria > Alphaproteobacteria > Sphingomonas)
Projected from a reference pathway through KEGG orthologs, so not all of it need apply to this organism.
Only part of this genome's gene assignments is listed here.
Class: Organismal Systems > Digestive system

## Genes
  H8M03_11930: thymidylate synthase [K00560; EC 2.1.1.45]
